Organism: Homo sapiens
Evidence: text mining, prediction, high-throughput screens or automatic expansion of pathway diagrams; not curated as such by hand

Text-mined or predicted regulation:
Transcription factors without a cited paper, each regulates transcription of [this gene product]: CTCF, E2F4, EGR1, ESR1, FOXA1, HNF4A, MITF, STAT1 [PAZAR, DoRothEA confidence D]; E2F1 [RegNetwork, TRED, DoRothEA confidence D]; TFAP2C [ENCODE-proximal, PAZAR, DoRothEA confidence D]

Target: L3HYPDH
Identifier: Q96EM0
Protein name: Trans-3-hydroxy-L-proline dehydratase